# One carbon pool by folate - Oscillibacter hominis
KEGG pathway ohi00670
Organism: Oscillibacter hominis (Prokaryotes > Bacteria > Clostridia > Oscillibacter)
Projected from a reference pathway through KEGG orthologs, so not all of it need apply to this organism.
Only part of this genome's gene assignments is listed here.
Class: Metabolism > Metabolism of cofactors and vitamins

Reactions:
  5,10-Methylenetetrahydrofolate <=> 5,10-Methenyltetrahydrofolate. 5,10-Methylenetetrahydrofolate + NADP+ <=> 5,10-Methenyltetrahydrofolate + NADPH (R01220, EC 1.5.1.5). Catalysed by methylenetetrahydrofolate dehydrogenase (NADP+) / methenyltetrahydrofolate cyclohydrolase: folD (H8790_07135).
  5,10-Methenyltetrahydrofolate <=> 10-Formyltetrahydrofolate. 5,10-Methenyltetrahydrofolate + H2O <=> 10-Formyltetrahydrofolate + H+ (R01655, EC 3.5.4.9). Catalysed by methylenetetrahydrofolate dehydrogenase (NADP+) / methenyltetrahydrofolate cyclohydrolase: folD.
  Tetrahydrofolate <=> 5,10-Methylenetetrahydrofolate. [Protein]-S8-aminomethyldihydrolipoyllysine + Tetrahydrofolate <=> Dihydrolipoylprotein + 5,10-Methylenetetrahydrofolate + Ammonia (R04125, EC 2.1.2.10). Catalysed by glycine cleavage system T protein (aminomethyltransferase): gcvT (H8790_02895).
  5,10-Methylenetetrahydrofolate <=> Dihydrofolate. dUMP + 5,10-Methylenetetrahydrofolate <=> Dihydrofolate + dTMP (R02101, EC 2.1.1.45). Catalysed by thymidylate synthase: thyA (H8790_01865).
  5,10-Methenyltetrahydrofolate => Folinic acid. Folinic acid <=> 5,10-Methenyltetrahydrofolate + H2O (R02300, EC 2.1.2.10). Catalysed by glycine cleavage system T protein (aminomethyltransferase): gcvT.
  L-Homocysteine => L-Methionine. S-Methyl-L-methionine + L-Homocysteine <=> 2 L-Methionine (R11063, EC 2.1.1.10). Catalysed by homocysteine S-methyltransferase: mmuM (H8790_02870).

Other genes on the map:
  gcvPA (H8790_00635): glycine cleavage system P protein (glycine dehydrogenase) subunit 1 [K00282; EC 1.4.4.2]
  gcvPA (H8790_02885): glycine cleavage system P protein (glycine dehydrogenase) subunit 1 [K00282; EC 1.4.4.2]
  gcvPA (H8790_07735): glycine cleavage system P protein (glycine dehydrogenase) subunit 1 [K00282; EC 1.4.4.2]
  gcvPA (H8790_08455): glycine cleavage system P protein (glycine dehydrogenase) subunit 1 [K00282; EC 1.4.4.2]
  gcvPA (H8790_11170): glycine cleavage system P protein (glycine dehydrogenase) subunit 1 [K00282; EC 1.4.4.2]
  lpdA (H8790_00985): dihydrolipoyl dehydrogenase [K00382; EC 1.8.1.4]
  gcvH (H8790_02890): glycine cleavage system H protein [K02437]
